(R)-pantothenate biosynthesis in Caulobacter henricii

Class: Cofactor biosynthesis. Proteins placed by automatic annotation (unreviewed entries).

Sub-pathway: (R)-pantoate from 3-methyl-2-oxobutanoate
Step 1 of 2: 3-methyl-2-oxobutanoate hydroxymethyltransferase (EC 2.1.2.11). Genes: panB (AQ619_08070, A0A0P0P469)
  (6R)-5,10-methylene-5,6,7,8-tetrahydrofolate + 3-methyl-2-oxobutanoate + H2O = 2-dehydropantoate + (6S)-5,6,7,8-tetrahydrofolate [RHEA:11824]
Step 2 of 2: 2-dehydropantoate 2-reductase (EC 1.1.1.169). Genes: AQ619_01190 (A0A0P0NVM5)
  (R)-pantoate + NADP(+) = 2-dehydropantoate + NADPH + H(+) [RHEA:16233]

Sub-pathway: beta-alanine from L-aspartate
Step 1 of 1: aspartate 1-decarboxylase (EC 4.1.1.11). Genes: panD (AQ619_05920, A0A0P0NYM6)
  L-aspartate + H(+) = beta-alanine + CO2 [RHEA:19497]

Sub-pathway: (R)-pantothenate from (R)-pantoate and beta-alanine
Step 1 of 1: pantoate--beta-alanine ligase (AMP-forming) (EC 6.3.2.1). Genes: panC (AQ619_10480, A0A0P0NZY7)
  (R)-pantoate + beta-alanine + ATP = (R)-pantothenate + AMP + diphosphate + H(+) [RHEA:10912]
